# Pyruvate metabolism - Latilactobacillus sakei subsp. sakei
KEGG pathway lsa00620
Organism: Latilactobacillus sakei subsp. sakei (Prokaryotes > Bacteria > Bacilli > Latilactobacillus)
The steps and any description are KEGG's general ones. This genome's genes are matched to them by orthology.
Class: Metabolism > Carbohydrate metabolism

Pyruvate oxidation, pyruvate => acetyl-CoA (module M00307, complete in this genome)
1) Pyruvate + Thiamin diphosphate => 2-(alpha-Hydroxyethyl)thiamine diphosphate. Pyruvate + Thiamin diphosphate <=> 2-(alpha-Hydroxyethyl)thiamine diphosphate + CO2 (R00014, EC 1.2.4.1). Catalysed by pyruvate dehydrogenase E1 component subunit alpha: pdhA (LCA_1085); pyruvate dehydrogenase E1 component subunit beta: pdhB (LCA_1084).
2) 2-(alpha-Hydroxyethyl)thiamine diphosphate + Enzyme N6-(lipoyl)lysine <=> [Dihydrolipoyllysine-residue acetyltransferase] S-acetyldihydrolipoyllysine + Thiamin diphosphate (R03270, EC 1.2.4.1). Catalysed by pyruvate dehydrogenase E1 component subunit alpha: pdhA; pyruvate dehydrogenase E1 component subunit beta: pdhB.
3) [Dihydrolipoyllysine-residue acetyltransferase] S-acetyldihydrolipoyllysine <=> Acetyl-CoA + Enzyme N6-(dihydrolipoyl)lysine. Acetyl-CoA + Enzyme N6-(dihydrolipoyl)lysine <=> CoA + [Dihydrolipoyllysine-residue acetyltransferase] S-acetyldihydrolipoyllysine (R02569, EC 2.3.1.12). Catalysed by pyruvate dehydrogenase E2 component (dihydrolipoyllysine-residue acetyltransferase): pdhC (LCA_1083).
* Alternative to steps 1-3: Pyruvate => Acetyl-CoA. Pyruvate + CoA + NAD+ <=> Acetyl-CoA + CO2 + NADH + H+ (R00209, EC 1.2.1.104). Catalysed by pyruvate dehydrogenase E1 component subunit alpha: pdhA; pyruvate dehydrogenase E1 component subunit beta: pdhB; dihydrolipoyl dehydrogenase: pdhD (LCA_1082); pyruvate dehydrogenase E2 component (dihydrolipoyllysine-residue acetyltransferase): pdhC.
4) Enzyme N6-(dihydrolipoyl)lysine <=> Enzyme N6-(lipoyl)lysine. Enzyme N6-(dihydrolipoyl)lysine + NAD+ <=> Enzyme N6-(lipoyl)lysine + NADH + H+ (R07618, EC 1.8.1.4). Catalysed by dihydrolipoyl dehydrogenase: pdhD.

Phosphate acetyltransferase-acetate kinase pathway, acetyl-CoA => acetate (module M00579, complete in this genome)
1) Acetyl-CoA <=> Acetyl phosphate. Acetyl-CoA + Orthophosphate <=> CoA + Acetyl phosphate (R00230, EC 2.3.1.8). Catalysed by phosphate acetyltransferase: pta (LCA_1343).
2) Acetyl phosphate <=> Acetate. ATP + Acetate <=> ADP + Acetyl phosphate (R00315, EC 2.7.2.1). Catalysed by acetate kinase: ack1 (LCA_0198), ack2 (LCA_1298), ack3 (LCA_1668).

Further reactions
* Pyruvate <=> Phosphoenolpyruvate. ATP + Pyruvate + Orthophosphate <=> AMP + Phosphoenolpyruvate + Diphosphate (R00206, EC 2.7.9.1). Catalysed by pyruvate, orthophosphate dikinase: ppdK (LCA_1141).
* Phosphoenolpyruvate => Pyruvate. ATP + Pyruvate <=> ADP + Phosphoenolpyruvate (R00200, EC 2.7.1.40). Catalysed by pyruvate kinase: pyk (LCA_1032).
* Pyruvate => Acetyl phosphate. Pyruvate + Orthophosphate + Oxygen <=> Acetyl phosphate + Hydrogen peroxide + CO2 (R00207, EC 1.2.3.3). Catalysed by pyruvate oxidase: pox1 (LCA_1188), pox2 (LCA_1830).
* Acetyl phosphate => Acetate. Acetyl phosphate + H2O <=> Acetate + Orthophosphate (R00317, EC 3.6.1.7). Catalysed by acylphosphatase: LCA_1381.
* Acetyl-CoA + Formate <=> Pyruvate. Acetyl-CoA + Formate <=> CoA + Pyruvate (R00212, EC 2.3.1.54). Catalysed by formate C-acetyltransferase: pflB (LCA_0974).
* Acetyl-CoA => Acetoacetyl-CoA. 2 Acetyl-CoA <=> CoA + Acetoacetyl-CoA (R00238, EC 2.3.1.9). Catalysed by acetyl-CoA C-acetyltransferase: LCA_1486.
* Acetyl-CoA => Malonyl-CoA. ATP + Acetyl-CoA + HCO3- <=> ADP + Orthophosphate + Malonyl-CoA (R00742, EC 6.4.1.2). Catalysed by acetyl-CoA carboxylase, biotin carboxylase subunit: accC (LCA_0820); acetyl-CoA carboxylase carboxyl transferase subunit alpha: accA (LCA_0822); acetyl-CoA carboxylase carboxyl transferase subunit beta: accD (LCA_0821); acetyl-CoA carboxylase biotin carboxyl carrier protein: accB (LCA_0818).
* Phosphoenolpyruvate => Pyruvate. Nucleoside triphosphate + Pyruvate <=> NDP + Phosphoenolpyruvate (R02320, EC 2.7.1.40). Catalysed by pyruvate kinase: pyk.
* Oxaloacetate => Pyruvate. Oxaloacetate + 2 Sodium cation <=> Pyruvate + CO2 + 2 Sodium cation (R12212, EC 7.2.4.2). Catalysed by oxaloacetate decarboxylase (Na+ extruding) subunit alpha: oadA (LCA_1222); carboxybiotin decarboxylase: oadB (LCA_1229).
* (S)-Malate => (S)-Lactate. (S)-Malate <=> (S)-Lactate + CO2 (R11074, EC 4.1.1.101). Catalysed by malolactic enzyme: mleS (LCA_0441).
* (S)-Lactate <=> Pyruvate. (S)-Lactate + NAD+ <=> Pyruvate + NADH + H+ (R00703, EC 1.1.1.27). Catalysed by L-lactate dehydrogenase: ldh (LCA_1606).
* (S)-Lactate <=> (R)-Lactate (R01450, EC 5.1.2.1). Catalysed by lactate racemase: LCA_0784.
* Acetaldehyde <=> Acetyl-CoA. Acetaldehyde + CoA + NAD+ <=> Acetyl-CoA + NADH + H+ (R00228, EC 1.2.1.10). Catalysed by acetaldehyde dehydrogenase / alcohol dehydrogenase: adhE (LCA_0379).
* Ethanol <=> Acetaldehyde. Ethanol + NAD+ <=> Acetaldehyde + NADH + H+ (R00754, EC 1.1.1.1). Catalysed by acetaldehyde dehydrogenase / alcohol dehydrogenase: adhE; alcohol dehydrogenase, propanol-preferring: LCA_1702.
* (R)-S-Lactoylglutathione <=> Methylglyoxal. (R)-S-Lactoylglutathione <=> Glutathione + Methylglyoxal (R02530, EC 4.4.1.5). Catalysed by lactoylglutathione lyase: gloAN (LCA_0608).

Modules complete in this genome
* Phosphate acetyltransferase-acetate kinase pathway, acetyl-CoA => acetate (M00579)
* Pyruvate oxidation, pyruvate => acetyl-CoA (M00307)
